# Bacterial secretion system - Staphylococcus lutrae
KEGG pathway slz03070
Organism: Staphylococcus lutrae (Prokaryotes > Bacteria > Bacilli > Staphylococcus)
Derived from the reference map by orthology, which does not show that the pathway is active here.
Class: Environmental Information Processing > Membrane transport

Gram-negative bacteria secrete a wide range of proteins whose functions include biogenesis of organelles, such as pilli and flagella, nutrient acquisition, virulence, and efflux of drugs and other toxins. Six distinct secretion systems have been shown to mediate protein export through the inner and outer membranes of Gram-negative bacteria. These pathways are highly conserved throughout the Gram-negative bacterial species. In Gram-positive bacteria, secreted proteins are commonly translocated across the single membrane by the Sec pathway or the two-arginine (Tat) pathway.

## Genes
  B5P37_00530: protein translocase subunit SecDF [K12257]
  B5P37_07105: preprotein translocase subunit SecE [K03073]
  B5P37_08295: preprotein translocase subunit SecG [K03075]
  B5P37_05200: accessory Sec system protein translocase subunit SecY2 [K03076]
  B5P37_03225: preprotein translocase subunit SecY [K03076]
  B5P37_05705: accessory Sec system protein translocase subunit SecY2 [K03076]
  B5P37_00535: preprotein translocase subunit YajC [K03210]
  B5P37_02465: hypothetical protein [K03217]
  B5P37_05180: accessory Sec system translocase SecA2 [K03070; EC 7.4.2.8]
  B5P37_08140: preprotein translocase subunit SecA [K03070; EC 7.4.2.8]
  B5P37_05685: accessory Sec system translocase SecA2 [K03070; EC 7.4.2.8]
  B5P37_10315: signal recognition particle-docking protein FtsY [K03110]
  B5P37_10325: signal recognition particle protein [K03106; EC 3.6.5.4]
  B5P37_07475: Sec-independent protein translocase TatA [K03116]
  B5P37_07470: twin arginine-targeting protein translocase TatC [K03118]
